Cell cycle organisation > mitosis and meiosis > meiotic recombination > meiotic crossover > class I interference-sensitive crossover pathway > double Holliday junction resolving protein (MLH3)
Brassica napus, MapMan bin assignment (PLAZA 5.0)

Identifier: 13.3.5.5.1.6
Parent bin: Cell cycle organisation > mitosis and meiosis > meiotic recombination > meiotic crossover > class I interference-sensitive crossover pathway

Genes assigned to this bin (2):
- A03p63640
- C07p61210
